ammonium transport

Organism: Phyllostachys edulis
Source: MosobambooCyc enzyme list, placed on PMN pathways by enzyme name (computationally predicted pathway/genome database)

Reaction steps:
1. ammonium [out] => ammonium [in]
   enzyme: ammonium transporter, encoded by PH02Gene14098, PH02Gene20165, PH02Gene19236, PH02Gene21560, PH02Gene15011, PH02Gene03104, PH02Gene22305

Genes (7): PH02Gene14098, PH02Gene20165, PH02Gene19236, PH02Gene21560, PH02Gene15011, PH02Gene03104, PH02Gene22305

Identifier: PWY-5986
Pathway class: Nitrogen Compound Metabolism; Transport
Evidence in the reference record: experimental
References: PMID 17026539

Summary (from the reference record of this pathway):
Ammonium transport is necessary to transport ammonium from the soil into the root plasma. They play a role in making available ammonium for several metabolic processes, like the conversion of glycine to serine in the photorespiratory nitrogen cycle, deamination of pheylalanine, and degradation of amino acids. The protonated form of ammonium is the one that is available from the soil. It is common in the cytosol, mitochondria, vacoules and in the phloem and xylem of plants. Physiological studies have shown that there are two types of ammonium transporters, HAT and LAT i.e high and low affinity transporters in plants [PMID 1261225]. The expression of these transporters in shoots and roots indicate that they could be involved in intracellular transport within the plant in addition to transporting ammonium from the soil across the root plasma membrane [PMID 14701935]. These are transmembrane proteins belonging to ammonium transporter/methylamine permease/rhesus (AMT/MEP/Rh) protein family, present in all organisms [PMID 17026539].
